Organism: Tripterygium wilfordii
Source: MapMan bin assignment (PLAZA 5.0)

4-epimerase (3):
TWI32G0820, TWI38G1948, TWI63G0590

Salvage (1):
TWI32G0829

Mutase (7):
TWI81G0325, TWI59G1015, TWI60G1101, TWI15G0160, TWI34G0073, TWI14G1417, TWI32G0615

MapMan bin: Carbohydrate metabolism > nucleotide sugar biosynthesis > UDP-L-arabinose biosynthesis
Identifier: 3.13.7
Parent bin: Carbohydrate metabolism > nucleotide sugar biosynthesis
Child terms with annotated genes: Carbohydrate metabolism > nucleotide sugar biosynthesis > UDP-L-arabinose biosynthesis > UDP-D-xylose 4-epimerase (3); Carbohydrate metabolism > nucleotide sugar biosynthesis > UDP-L-arabinose biosynthesis > salvage biosynthesis (1); Carbohydrate metabolism > nucleotide sugar biosynthesis > UDP-L-arabinose biosynthesis > UDP-L-arabinose mutase (7)
